Isoleucine, leucine, valine biosynthesis in Kroppenstedtia eburnea DSM 45196

Genome GCF_013282215.1 (Bacilli); 10 of 11 orthologous groups present.

- IlvA, Threonine deaminase (COG1171; EC 4.3.1.19): GXN75_RS02330 (WP_009711115.1, 321 aa), GXN75_RS10930 (WP_076523497.1, 412 aa)
  L-threonine = 2-oxobutanoate + NH4(+)
- IlvB, Acetolactate synthase large subunit (COG0028; EC 2.2.1.6): GXN75_RS02710 (WP_076525695.1, 543 aa), GXN75_RS05360 (WP_076524340.1, 565 aa), GXN75_RS06590 (WP_143457102.1, 573 aa), GXN75_RS10230 (WP_076523189.1, 576 aa)
  2 pyruvate + H(+) = (2S)-2-acetolactate + CO2
- IlvH, Acetolactate synthase small subunit (COG0440; EC 2.2.1.6): GXN75_RS06595 (WP_009712068.1, 169 aa)
  2 pyruvate + H(+) = (2S)-2-acetolactate + CO2
- IlvC, Ketol-acid reductoisomerase (COG0059; EC 1.1.1.86): GXN75_RS06600 (WP_009712070.1, 335 aa)
  (1) (2R)-2,3-dihydroxy-3-methylbutanoate + NADP(+) = (2S)-2-acetolactate + NADPH + H(+). (2) (2R,3R)-2,3-dihydroxy-3-methylpentanoate + NADP(+) = (S)-2-ethyl-2-hydroxy-3-oxobutanoate + NADPH + H(+)
- IlvD, Dihydroxyacid dehydratase (COG0129; EC 4.2.1.9): GXN75_RS06585 (WP_076524690.1, 565 aa)
  (2R)-2,3-dihydroxy-3-methylbutanoate = 3-methyl-2-oxobutanoate + H2O
- LeuA, Isopropylmalate synthase (COG0119; EC 2.3.3.13): GXN75_RS06605 (WP_076524694.1, 517 aa), GXN75_RS11245 (WP_076523361.1, 307 aa)
  3-methyl-2-oxobutanoate + acetyl-CoA + H2O = (2S)-2-isopropylmalate + CoA + H(+)
- LeuC, 3-isopropylmalate dehydratase large subunit (COG0065; EC 4.2.1.33): GXN75_RS14640 (WP_076525492.1, 470 aa)
  (2R,3S)-3-isopropylmalate = (2S)-2-isopropylmalate
- LeuD, 3-isopropylmalate dehydratase small subunit (COG0066; EC 4.2.1.33): GXN75_RS14645 (WP_009709942.1, 206 aa)
  (2R,3S)-3-isopropylmalate = (2S)-2-isopropylmalate
- IlvE, Branched-chain amino acid aminotransferase (COG0115; EC 2.6.1.42): GXN75_RS07375 (WP_076524922.1, 306 aa), GXN75_RS07825 (WP_076522735.1, 282 aa)
  L-leucine + 2-oxoglutarate = 4-methyl-2-oxopentanoate + L-glutamate
- AspB, Alanine aminotransferase (COG0436; EC 2.6.1.2): GXN75_RS08875 (WP_009708587.1, 392 aa)
  L-alanine + 2-oxoglutarate = pyruvate + L-glutamate
Not found in this genome: TyrB (COG1448)
